Carbon fixation pathways in prokaryotes - Litorilituus sediminis
KEGG pathway lsd00720
Organism: Litorilituus sediminis (Prokaryotes > Bacteria > other Gammaproteobacteria > Litorilituus)
The steps and any description are KEGG's general ones. This genome's genes are matched to them by orthology.
Only part of this genome's gene assignments is listed here.
Class: Metabolism > Energy metabolism

[Phosphate acetyltransferase-acetate kinase pathway, acetyl-CoA => acetate (module M00579, complete in this genome)]
1. Acetyl-CoA <=> Acetyl phosphate. Acetyl-CoA + Orthophosphate <=> CoA + Acetyl phosphate (R00230, EC 2.3.1.8). Catalysed by phosphate acetyltransferase: EMK97_02975.
2. Acetyl phosphate <=> Acetate. ATP + Acetate <=> ADP + Acetyl phosphate (R00315, EC 2.7.2.1). Catalysed by acetate kinase: EMK97_02970.

[Reductive citrate cycle (Arnon-Buchanan cycle) (module M00173, partly present)]
1. Acetyl-CoA => Pyruvate. Reaction R01196 or R10866.
2. Pyruvate => Phosphoenolpyruvate. ATP + Pyruvate + H2O <=> AMP + Phosphoenolpyruvate + Orthophosphate (R00199, EC 2.7.9.2). Catalysed by pyruvate, water dikinase: EMK97_02845.
3. Phosphoenolpyruvate => Oxaloacetate. Reaction R00345.
4. Oxaloacetate => (S)-Malate. (S)-Malate + NAD+ <=> Oxaloacetate + NADH + H+ (R00342, EC 1.1.1.37). Catalysed by malate dehydrogenase: EMK97_15140.
5. (S)-Malate <=> Fumarate. (S)-Malate <=> Fumarate + H2O (R01082, EC 4.2.1.2). Catalysed by fumarate hydratase, class I: EMK97_18200; fumarate hydratase, class II: fumC (EMK97_04065).
6. Fumarate <=> Succinate. Quinone + Succinate <=> Hydroquinone + Fumarate (R02164, EC 1.3.5.1). Catalysed by succinate dehydrogenase flavoprotein subunit: EMK97_03935; succinate dehydrogenase iron-sulfur subunit: EMK97_03930; succinate dehydrogenase cytochrome b subunit: sdhC (EMK97_03945); succinate dehydrogenase membrane anchor subunit: sdhD (EMK97_03940).
7. Succinate => Succinyl-CoA. ATP + Succinate + CoA <=> ADP + Orthophosphate + Succinyl-CoA (R00405, EC 6.2.1.5). Catalysed by succinyl-CoA synthetase alpha subunit: sucD (EMK97_03910); succinyl-CoA synthetase beta subunit: EMK97_03915.
8. Succinyl-CoA => 2-Oxoglutarate. Reaction R01197.
9. 2-Oxoglutarate => Isocitrate. Isocitrate + NADP+ <=> 2-Oxoglutarate + CO2 + NADPH + H+ (R00267, EC 1.1.1.42). Catalysed by isocitrate dehydrogenase: EMK97_00950, EMK97_00955.
10. Isocitrate => cis-Aconitate. Isocitrate <=> cis-Aconitate + H2O (R01900, EC 4.2.1.3). Catalysed by aconitate hydratase 2 / 2-methylisocitrate dehydratase: acnB (EMK97_10140), EMK97_10145.
11. cis-Aconitate => Citrate. Citrate <=> cis-Aconitate + H2O (R01325, EC 4.2.1.3). Catalysed by aconitate hydratase 2 / 2-methylisocitrate dehydratase: acnB, EMK97_10145.
12. Citrate => (3S)-Citryl-CoA. Reaction R01322.
13. (3S)-Citryl-CoA => Oxaloacetate + Acetyl-CoA. Reaction R00354.

[Further reactions]
- Acetyl-CoA => Malonyl-CoA. ATP + Acetyl-CoA + HCO3- <=> ADP + Orthophosphate + Malonyl-CoA (R00742, EC 6.4.1.2). Catalysed by acetyl-CoA carboxylase, biotin carboxylase subunit: accC (EMK97_08590); acetyl-CoA carboxylase carboxyl transferase subunit alpha: accA (EMK97_05040); acetyl-CoA carboxylase carboxyl transferase subunit beta: EMK97_17555; acetyl-CoA carboxylase biotin carboxyl carrier protein: EMK97_08585.
- Acetoacetyl-CoA => Acetyl-CoA. 2 Acetyl-CoA <=> CoA + Acetoacetyl-CoA (R00238, EC 2.3.1.9). Catalysed by acetyl-CoA C-acetyltransferase: EMK97_18805.
- Formate + Tetrahydrofolate => 10-Formyltetrahydrofolate. Tetrahydrofolate + Formate + ATP <=> ADP + Orthophosphate + 10-Formyltetrahydrofolate (R00943, EC 6.3.4.3). Catalysed by formate--tetrahydrofolate ligase: EMK97_01110.
- 10-Formyltetrahydrofolate => 5,10-Methenyltetrahydrofolate. 5,10-Methenyltetrahydrofolate + H2O <=> 10-Formyltetrahydrofolate + H+ (R01655, EC 3.5.4.9). Catalysed by methylenetetrahydrofolate dehydrogenase (NADP+) / methenyltetrahydrofolate cyclohydrolase: folD (EMK97_17610).
- 5,10-Methenyltetrahydrofolate => 5,10-Methylenetetrahydrofolate. 5,10-Methylenetetrahydrofolate + NADP+ <=> 5,10-Methenyltetrahydrofolate + NADPH (R01220, EC 1.5.1.5). Catalysed by methylenetetrahydrofolate dehydrogenase (NADP+) / methenyltetrahydrofolate cyclohydrolase: folD.
- Acetate => Acetyl-CoA. ATP + Acetate + CoA <=> AMP + Diphosphate + Acetyl-CoA (R00235, EC 6.2.1.1). Catalysed by acetyl-CoA synthetase: acs (EMK97_16250).

[Modules complete in this genome]
- Phosphate acetyltransferase-acetate kinase pathway, acetyl-CoA => acetate (M00579)
